Pyrroloquinoline quinone biosynthesis in Marisediminitalea aggregata

Class: Cofactor biosynthesis. Proteins placed by automatic annotation (unreviewed entries).

Member: pyrroloquinoline-quinone synthase (EC 1.3.3.11). Genes: pqqC (SAMN05216361_3231, A0A1M5NGX6)
  6-(2-amino-2-carboxyethyl)-7,8-dioxo-1,2,3,4,7,8-hexahydroquinoline-2,4-dicarboxylate + 3 O2 = pyrroloquinoline quinone + 2 H2O2 + 2 H2O + H(+) [RHEA:10692]
Member: PqqA peptide cyclase (EC 1.21.98.4). Genes: pqqE (SAMN05216361_3229, A0A1M5NGP0)
  [PQQ precursor protein] + S-adenosyl-L-methionine = E-Y cross-linked-[PQQ precursor protein] + 5'-deoxyadenosine + L-methionine + H(+) [RHEA:56836]
Other members. Genes: pqqD (SAMN05216361_3230, A0A1M5NGY0), pqqB (SAMN05216361_3232, A0A1M5NHW9)
